Xylene degradation - Lentzea xerophila
KEGG pathway lxr00622
Organism: Lentzea xerophila (Prokaryotes > Bacteria > Actinomycetota > Lentzea)
Projected from a reference pathway through KEGG orthologs, so not all of it need apply to this organism.
Only part of this genome's gene assignments is listed here.
Class: Metabolism > Xenobiotics biodegradation and metabolism

[Reactions]
  4-Hydroxy-2-oxopentanoate => Pyruvate + Acetaldehyde. Acetaldehyde + Pyruvate <=> 4-Hydroxy-2-oxopentanoate (R00750, EC 4.1.3.39). Catalysed by 4-hydroxy 2-oxovalerate aldolase: dmpG (ACRSBM_19125), dmpG (ACRSBM_29870).
